PlantSEED subsystem: Beta alanine biosynthesis

Organism: Malus domestica. PlantSEED functional roles with their genes and reactions; genes were assigned by protein similarity to curated Arabidopsis enzymes.

Beta-ureidopropionase (EC 3.5.1.6)
  genes: MDP0000130931, MDP0000249268
  H2O + 2 H+ + 3-Ureidopropanoate => CO2 + NH3 + beta-Alanine
Dihydropyrimidine dehydrogenase (EC 1.3.1.2)
  genes: MDP0000128231, MDP0000177865, MDP0000299541, MDP0000150795
  NADP + Hydrouracil <=> NADPH + H+ + Uracil
Dihydropyrimidinase (EC 3.5.2.2)
  genes: MDP0000131004, MDP0000248504
  H2O + Hydrouracil <=> H+ + 3-Ureidopropanoate

Class: Amino acids

MetaCyc pathways covered: uracil degradation I (reductive)